RNA polymerase - Phreatobacter aquaticus
KEGG pathway paqt03020
Organism: Phreatobacter aquaticus (Prokaryotes > Bacteria > Alphaproteobacteria > Phreatobacter)
Derived from the reference map by orthology, which does not show that the pathway is active here.
Only part of this genome's gene assignments is listed here.
Class: Genetic Information Processing > Transcription

## Genes
- E8L99_15950: DNA-directed RNA polymerase subunit alpha [K03040; EC 2.7.7.6]
- rpoB (E8L99_15790): DNA-directed RNA polymerase subunit beta [K03043; EC 2.7.7.6]
- rpoC (E8L99_15795): DNA-directed RNA polymerase subunit beta' [K03046; EC 2.7.7.6]
- E8L99_15375: DNA-directed RNA polymerase subunit omega [K03060; EC 2.7.7.6]
